Protoporphyrin-IX biosynthesis in Desulfurella multipotens

Class: Porphyrin-containing compound metabolism. Proteins placed by automatic annotation (unreviewed entries).

Sub-pathway: 5-aminolevulinate from L-glutamyl-tRNA(Glu)
Step 1 of 2: glutamyl-tRNA reductase (EC 1.2.1.70). Genes: hemA (SAMN05660835_01065, A0A1G6N0H6)
  (S)-4-amino-5-oxopentanoate + tRNA(Glu) + NADP(+) = L-glutamyl-tRNA(Glu) + NADPH + H(+) [RHEA:12344]
Step 2 of 2: glutamate-1-semialdehyde 2,1-aminomutase (EC 5.4.3.8). Genes: hemL (SAMN05660835_00425, A0A1G6JL43)
  (S)-4-amino-5-oxopentanoate = 5-aminolevulinate [RHEA:14265]

Sub-pathway: coproporphyrinogen-III from 5-aminolevulinate
Step 1 of 4: porphobilinogen synthase (EC 4.2.1.24). Genes: SAMN05660835_00978 (A0A1G6MF18)
  2 5-aminolevulinate = porphobilinogen + 2 H2O + H(+) [RHEA:24064]
Step 2 of 4: hydroxymethylbilane synthase (EC 2.5.1.61). Genes: SAMN05660835_01064 (A0A1G6N0C5)
  4 porphobilinogen + H2O = hydroxymethylbilane + 4 NH4(+) [RHEA:13185]
Step 4 of 4: uroporphyrinogen decarboxylase (EC 4.1.1.37). Genes: SAMN05660835_00046 (A0A1G6HNA9)
  uroporphyrinogen III + 4 H(+) = coproporphyrinogen III + 4 CO2 [RHEA:19865]
